Target: Chek1
Organism: Rattus norvegicus (translated from human by orthology)
Evidence: text mining, prediction, high-throughput screens or automatic expansion of pathway diagrams; not curated as such by hand
Identifier: Q91ZN7
Protein name: Serine/threonine-protein kinase Chk1

Text-mined or predicted regulation:
Tfrc acts on Chek1 [REACH, Sparser; PMID 22357623, 25795119, 28396830, 34668620]
Nbn acts on Chek1 [REACH, Sparser; PMID 12588868, 18694366, 19881958]
Topbp1 acts on Chek1 [REACH; PMID 20023404, 24847116, 28841374]
A0A0G2K2H2 acts on Chek1 [REACH; PMID 11790307, 33466733]
Canx (Calnexin) acts on Chek1 [Sparser; PMID 25795119, 28396830]
A0A0G2JSI8 acts on Chek1 [REACH; PMID 32459662]
A0A0G2JTH3 acts on Chek1 [REACH; PMID 31928997]
A0A1B0GWQ3 acts on Chek1 [REACH; PMID 25375241]
A6HIV7 acts on Chek1 [REACH; PMID 32459662]
A6HNE5 acts on Chek1 [REACH; PMID 33854232]
A6HSS6 acts on Chek1 [REACH; PMID 25906155]
A6J960 acts on Chek1 [REACH, Sparser; PMID 25565400]
A6JNT8 acts on Chek1 [REACH; PMID 23346553]
A6JQ01 acts on Chek1 [REACH; PMID 27818175]
A6KJ83 acts on Chek1 [REACH; PMID 11790307]
Apex1 (DNA repair nuclease/redox regulator APEX1) acts on Chek1 [REACH; PMID 28852018]
Atl1 (Atlastin-1) acts on Chek1 [REACH; PMID 25898113]
Baz1b acts on Chek1 [REACH; PMID 27050524]
Brca2 acts on Chek1 [REACH; PMID 29118324]
Brd7 acts on Chek1 [REACH; PMID 33101843]
Chd7 acts on Chek1 [REACH; PMID 24626090]
Csnk2a1 (Casein kinase II subunit alpha) acts on Chek1 [RLIMS-P; PMID 18723495]
Ddx11 acts on Chek1 [REACH; PMID 32071282]
Egf acts on Chek1 [REACH; PMID 31881805]
Egfr acts on Chek1 [REACH; PMID 23887651]
Erbb2 acts on Chek1 [REACH; PMID 19406993]
Flt3 acts on Chek1 [REACH; PMID 23748345]
Gsk3b acts on Chek1 [NetworKIN; PMID 17570479]
Ifng (Interferon gamma) acts on Chek1 [Sparser; PMID 35021095]
Igf1 (Insulin-like growth factor 1) acts on Chek1 [REACH; PMID 15710331]
Il4 (Interleukin-4) acts on Chek1 [Sparser; PMID 30237510]
Klf5 acts on Chek1 [REACH; PMID 30900384]
Lrif1 acts on Chek1 [REACH; PMID 26725008]
Mapk1 acts on Chek1 [REACH; PMID 20840867]
Mapk3 (Mitogen-activated protein kinase 3) acts on Chek1 [REACH; PMID 20840867]
Mdc1 acts on Chek1 [REACH; PMID 27590578]
Nf2 acts on Chek1 [REACH; PMID 22869869]
Nras (GTPase NRas) acts on Chek1 [REACH; PMID 24525230]
Pcna (DNA sliding clamp PCNA) acts on Chek1 [REACH; PMID 12676962]
Prkdc acts on Chek1 [NetworKIN; PMID 17570479]
Rita1 (RBPJ-interacting and tubulin-associated protein 1) acts on Chek1 [REACH; PMID 21593792]
Rita1l1 acts on Chek1 [REACH; PMID 21593792]
Rpa2 (Replication protein A 32 kDa subunit) acts on Chek1 [RLIMS-P; PMID 25249630]
Rps6ka3 acts on Chek1 [NetworKIN; PMID 17570479]
Rrm2 (Ribonucleoside-diphosphate reductase subunit M2) acts on Chek1 [REACH; PMID 25375241]
Smg7 acts on Chek1 [REACH; PMID 33820915]
Ssb acts on Chek1 [REACH; PMID 29361157]
Ssbl1 acts on Chek1 [REACH; PMID 29361157]
Terf1 acts on Chek1 [REACH; PMID 23997120]
A6JHH9 represses transcription of Chek1 [GEREDB; PMID 20972433]
Ezh2 induces transcription of Chek1 [ExTRI; PMID 21546904]
Transcription factors without a cited paper, each regulates transcription of Chek1: A0A8I5ZMQ8, Egr1, Ets1, Hnf4a, Tfap2c [PAZAR, DoRothEA confidence D]
Phosphorylation at Thr14 by Cdk2 [REACH; PMID 21965652]
Phosphorylation at Thr279 by Hipk1 [PhosphoNetworks]
Phosphorylation at Ser280 by Tfrc [REACH, Sparser; PMID 22357623, 25795119, 28396830, 34668620]; Atr [RLIMS-P, Sparser; PMID 20396397, 22357623]; Chek1 [REACH, Sparser; PMID 15710331, 31881805]; Canx [Sparser; PMID 25795119, 28396830]; Flt3 [REACH; PMID 23748345]; Egfr [REACH; PMID 23887651]; Nras [REACH; PMID 24525230]; Erbb2 [REACH; PMID 19406993]; Igf1 [REACH; PMID 15710331]; Egf [REACH; PMID 31881805]; Pim1 [RLIMS-P; PMID 23748345]; Gsk3b [KEA; PMID 17570479]; Rps6ka3 [KEA; PMID 17570479]; A6IFF8 [PhosphoNetworks]
Phosphorylation at Ser286 by Hipk1 [PhosphoNetworks]; A6JJS2 [PhosphoNetworks]
Phosphorylation at Ser296 by A0A0G2K8L3 [REACH, RLIMS-P; PMID 24804719, 26437226]; Rpa2 [RLIMS-P; PMID 25249630]; Irak1 [PhosphoNetworks]
Phosphorylation at Ser305 by Irak1 [PhosphoNetworks]
Phosphorylation at Ser307 by Map3k8 [PhosphoNetworks]
Phosphorylation at Ser317 by Chek1 [REACH, RLIMS-P; PMID 21851590, 21865098, 22564734, 25262557, 26633513]; Nbn [REACH, Sparser; PMID 12588868, 18694366, 19881958]; Topbp1 [REACH; PMID 20023404, 24847116]; Clspn [REACH; PMID 18662541, 20023404]; Ppm1d [REACH; PMID 23396447]; Terf1 [REACH; PMID 23997120]; A6JQ01 [REACH; PMID 27818175]; Chd7 [REACH; PMID 24626090]; Brca2 [REACH; PMID 29118324]; Tp53 [REACH; PMID 29874588]; A0A0G2JSI8 [REACH; PMID 32459662]; A6HIV7 [REACH; PMID 32459662]; Brd7 [REACH; PMID 33101843]; Csnk2a1 [RLIMS-P; PMID 18723495]; Prkdc [KEA; PMID 17570479]
Phosphorylation at Ser333 by A6JJS2 [PhosphoNetworks]
Phosphorylation at Ser343 by Atr [REACH, Sparser; PMID 15296723]
Phosphorylation at Ser345 by Chek1 [REACH, RLIMS-P, Sparser; PMID 21289283, 22564734, 22761726, 24913641, 25474241, 26516160, 26542114, 27391441, 28042876, 28396830, 32042960]; A0A0G2K8L3 [REACH, Sparser; PMID 26516160, 29555944]; Topbp1 [REACH; PMID 24847116, 28841374]; A6HJD2 [REACH; PMID 21372041, 26324327]; A0A0G2K2H2 [REACH; PMID 11790307, 33466733]; Cdk2 [REACH; PMID 21965652]; Rita1 [REACH; PMID 21593792]; Rita1l1 [REACH; PMID 21593792]; Klf5 [REACH; PMID 30900384]; Nf2 [REACH; PMID 22869869]; Lrif1 [REACH; PMID 26725008]; Atl1 [REACH; PMID 25898113]; A6HSS6 [REACH; PMID 25906155]; A6JNT8 [REACH; PMID 23346553]; A6J960 [REACH, Sparser; PMID 25565400]; A0A1B0GWQ3 [REACH; PMID 25375241]; Rrm2 [REACH; PMID 25375241]; A0A0G2JTH3 [REACH; PMID 31928997]; Baz1b [REACH; PMID 27050524]; Bcl6 [REACH; PMID 18346918]; A6KJ83 [REACH; PMID 11790307]; Mdc1 [REACH; PMID 27590578]; Mapk3 [REACH; PMID 20840867]; Mapk1 [REACH; PMID 20840867]; Smg7 [REACH; PMID 33820915]; A6HNE5 [REACH; PMID 33854232]; Ddx11 [REACH; PMID 32071282]; Apex1 [REACH; PMID 28852018]; Pcna [REACH; PMID 12676962]; Il4 [Sparser; PMID 30237510]; Ifng [Sparser; PMID 35021095]; Ssb [REACH; PMID 29361157]; Ssbl1 [REACH; PMID 29361157]; Prkdc [KEA; PMID 17570479]; Tesk2 [PhosphoNetworks]
Phosphorylation at Ser366 by A0A0G2K8L3 [REACH; PMID 33257846]